Selenocysteinyl-tRNA(Sec) biosynthesis in Afifella marina DSM 2698

Class: Aminoacyl-tRNA biosynthesis. Proteins placed by automatic annotation (unreviewed entries).

Sub-pathway: L-seryl-tRNA(Sec) from L-serine and tRNA(Sec)
Step 1 of 1: serine--tRNA ligase (EC 6.1.1.11). Genes: serS (SAMN03080610_03435, A0A1G5P7F0)
  tRNA(Ser) + L-serine + ATP = L-seryl-tRNA(Ser) + AMP + diphosphate + H(+) [RHEA:12292]
  tRNA(Sec) + L-serine + ATP = L-seryl-tRNA(Sec) + AMP + diphosphate + H(+) [RHEA:42580]
